EMBL GEMs Janibacter corallicola NBRC 107790: Reactions with no subsystem
Organism: Janibacter corallicola NBRC 107790
22 reactions and 12 genes.

- NAD+ + 1-Propanol <=> H+ + NADH + Propanal in the cytosol. Alcohol dehydrogenase (propanol) (EC 1.1.1.202), encoded by WP_068251081.1.
- Arsenate + Reduced thioredoxin => Arsenite + H2O + Oxidized thioredoxin in the cytosol. Arsenate reductase (thioredoxin) (EC 1.20.4.4), encoded by WP_068256141.1.
- (S)-3-Hydroxydodecanoyl-CoA <=> H2O + Trans Dodec 2 enoyl CoA in the cytosol. 3 hydroxyacyl CoA dehydratase  3 hydroxydodecanoyl CoA, encoded by WP_068250054.1.
- Reduced FMN + NADP+ => FMN + H+ + NADPH in the cytosol. NAD(P)H-flavin oxidoreductase (EC 1.5.1.39), no gene assigned.
- Acetoacetyl-CoA + H+ + NADH <=> NAD+ + S 3 Hydroxybutyryl CoA in the cytosol. 3 hydroxyacyl CoA dehydrogenase  acetoacetyl CoA, encoded by WP_068250019.1.
- S 3 Hydroxybutyryl CoA <=> Crotonoyl-CoA + H2O in the cytosol. 3 hydroxyacyl CoA dehydratase  3 hydroxybutanoyl CoA, encoded by WP_068250054.1.
- (S)-2-Acetolactate + H+ + NADPH => (R)-2,3-Dihydroxy-3-methylbutanoate + NADP+ in the cytosol. Acetohydroxy acid isomeroreductase (EC 1.1.1.86), encoded by WP_068250155.1.
- 3-Oxohexanoyl-CoA + CoA => Acetyl-CoA + Butanoyl-CoA in the cytosol. 3-ketoacyl-CoA thiolase (EC 2.3.1.9), encoded by WP_068257104.1.
- Acetoacetyl-CoA + Acetyl-CoA + H2O => CoA + H+ + Hydroxymethylglutaryl CoA in the cytosol. Hydroxymethylglutaryl CoA synthase (ir) (EC 2.3.3.10), no gene assigned.
- 3-Oxooctanoyl-CoA + CoA => Acetyl-CoA + Hexanoyl-CoA (n-C6:0CoA) in the cytosol. 3-ketoacyl-CoA thiolase (EC 2.3.1.9), encoded by WP_068257104.1.
- 3-Oxodecanoyl-CoA + CoA => Acetyl-CoA + Octanoyl-CoA (n-C8:0CoA) in the cytosol. 3-ketoacyl-CoA thiolase (EC 2.3.1.9), encoded by WP_068257104.1.
- 3-Oxododecanoyl-CoA + CoA => Acetyl-CoA + Decanoyl-CoA (n-C10:0CoA) in the cytosol. 3-ketoacyl-CoA thiolase (EC 2.3.1.9), encoded by WP_068257104.1.
- 3-Oxotetradecanoyl-CoA + CoA => Acetyl-CoA + Dodecanoyl-CoA (n-C12:0CoA) in the cytosol. 3-ketoacyl-CoA thiolase (EC 2.3.1.9), encoded by WP_068257104.1.
- 3-Oxohexadecanoyl-CoA + CoA => Acetyl-CoA + Tetradecanoyl-CoA (n-C14:0CoA) in the cytosol. 3-ketoacyl-CoA thiolase (EC 2.3.1.9), encoded by WP_068257104.1.
- Nicotinate D-ribonucleotide + Diphosphate <=> H+ + Nicotinate + 5-Phospho-alpha-D-ribose 1-diphosphate in the cytosol. Nicotinate phosphoribosyltransferase, encoded by WP_068257007.1.
- H2O + 2-Oxopent-4-enoate => 4-Hydroxy-2-oxopentanoate in the cytosol. OP4ENH3 (EC 4.2.1.80), encoded by WP_068249380.1.
- 4-Hydroxy-2-oxopentanoate => Acetaldehyde + Pyruvate in the cytosol. HOPNTAL3 (EC 4.1.3.39), encoded by WP_068251844.1.
- D-Glucosamine 6-phosphate => D-Glucosamine 1-phosphate in the cytosol. Phosphoglucosamine mutase (EC 5.4.2.10), no gene assigned.
- 3-Phospho-D-glyceroyl phosphate + ADP <=> 3-Phospho-D-glycerate + ATP in the cytosol. Phosphoglycerate kinase, encoded by WP_068250782.1.
- 3-Phospho-D-glycerate <=> D-Glycerate 2-phosphate in the cytosol. Phosphoglycerate mutase (EC 5.4.2.12), encoded by WP_068257565.1.
- D-Glucose 6-phosphate + H2O => D-Glucose + Phosphate in the cytosol. PPGKr (EC 3.1.3.9), encoded by WP_068256823.1.
- 0.000215957 10-Formyltetrahydrofolate + 0.497466 L-Alanine + 0.000215957 S-Adenosyl-L-methionine + 0.286451 L-Arginine + 0.233442 L-Asparagine + 0.233442 L-Aspartate + 52.4155 ATP + 0.00504062 Calcium + 0.00504062 Chloride + 0.000557809 CoA + 9.68419e-05 Co2+ + 0.129292 CTP + 0.000686609 Cu2+ + 0.0886878 L-Cysteine + 0.0253397 DATP + 0.0261638 DCTP + 0.0261638 DGTP + 0.0253397 DTTP + 0.000215957 FAD + 0.00650293 Fe2+ + 0.00756142 Fe3+ + 0.254849 L-Glutamine + 0.254849 L-Glutamate + 0.59329 Glycine + 0.208303 GTP + 47.0666 H2O + 0.0917461 L-Histidine + 0.281354 L-Isoleucine + 0.189029 Potassium + 0.436303 L-Leucine + 0.332324 L-Lysine + 0.148832 L-Methionine + 0.00840103 Magnesium + 0.000215957 5,10-Methylenetetrahydrofolate + 0.000669178 Mn2+ + 9.68419e-05 Menaquinol 8 + 0.00177318 NAD+ + 0.000432883 NADP+ + 0.179414 L-Phenylalanine + 0.214074 L-Proline + 0.000215957 Pyridoxal 5'-phosphate + 0.000215957 Riboflavin + 0.208977 L-Serine + 0.004201 Sulfate + 0.000215957 5,6,7,8-Tetrahydrofolate + 0.000215957 Thiamine diphosphate + 0.245675 L-Threonine + 0.0550478 L-Tryptophan + 0.133541 L-Tyrosine + 0.0968419 Undecaprenyl-diphospho-N-acetylmuramoyl-(N-acetylglucosamine)-L-ala-D-glu-meso-2,6-diaminopimeloyl-D-ala-D-ala + 0.139553 UTP + 0.409798 L-Valine + 0.000330231 Zinc => 52.2462 ADP + 52.2462 H+ + 52.242 Phosphate + 0.749462 Diphosphate in the cytosol. Biomass reaction, no gene assigned.